Organism: Rattus norvegicus (translated from human by orthology)
Evidence: text mining, prediction, high-throughput screens or automatic expansion of pathway diagrams; not curated as such by hand

Text-mined or predicted regulation:
- Transcription factors without a cited paper, each regulates transcription of [this gene product]: Gata2, Gata3, Tfap2c [PAZAR, DoRothEA confidence D]

Target: Tceal6
Identifier: M0RBL8